N(7)-methylguanine-tRNA biosynthesis in Candidozyma duobushaemuli

Class: tRNA modification. Proteins placed by automatic annotation (unreviewed entries).

Member: tRNA (guanine(46)-N(7))-methyltransferase (EC 2.1.1.33). Genes: TRM8 (CXQ87_004764, A0A2V1AGX4)
  guanosine(46) in tRNA + S-adenosyl-L-methionine = N(7)-methylguanosine(46) in tRNA + S-adenosyl-L-homocysteine [RHEA:42708]
Other members. Genes: CXQ87_003066 (A0A2V1ABA5)
